Glycolysis in Aquipseudomonas ullengensis

Class: Carbohydrate degradation. Proteins placed by automatic annotation (unreviewed entries).

Sub-pathway: D-glyceraldehyde 3-phosphate and glycerone phosphate from D-glucose
Step 2 of 4: glucose-6-phosphate isomerase (EC 5.3.1.9). Genes: pgi (H3H51_00395, A0A7W4QB06)
  alpha-D-glucose 6-phosphate = beta-D-fructose 6-phosphate [RHEA:11816]
Step 4 of 4: fructose-bisphosphate aldolase (EC 4.1.2.13). Genes: fba (H3H51_02630, A0A7W4LIW7)
  beta-D-fructose 1,6-bisphosphate = D-glyceraldehyde 3-phosphate + dihydroxyacetone phosphate [RHEA:14729]

Sub-pathway: D-glyceraldehyde 3-phosphate from glycerone phosphate
Step 1 of 1: triose-phosphate isomerase (EC 5.3.1.1). Genes: tpiA (H3H51_00510, A0A7W4LI34)
  D-glyceraldehyde 3-phosphate = dihydroxyacetone phosphate [RHEA:18585]

Sub-pathway: pyruvate from D-glyceraldehyde 3-phosphate
Step 2 of 5: phosphoglycerate kinase (EC 2.7.2.3). Genes: pgk (H3H51_02645, A0A7W4LIN3)
  (2R)-3-phosphoglycerate + ATP = (2R)-3-phospho-glyceroyl phosphate + ADP [RHEA:14801]
Step 3 of 5: phosphoglycerate mutase (2,3-diphosphoglycerate-dependent) (EC 5.4.2.11); phosphoglycerate mutase (2,3-diphosphoglycerate-independent) (EC 5.4.2.12). Genes: gpmI (H3H51_17445, A0A7W4LPA5)
  (2R)-2-phosphoglycerate = (2R)-3-phosphoglycerate [RHEA:15901]
Step 4 of 5: phosphopyruvate hydratase (EC 4.2.1.11). Genes: eno (H3H51_06300, A0A7W4Q9N7)
  (2R)-2-phosphoglycerate = phosphoenolpyruvate + H2O [RHEA:10164]
Step 5 of 5: pyruvate kinase (EC 2.7.1.40). Genes: pyk (H3H51_06945, A0A7W4LKB3)
  pyruvate + ATP = phosphoenolpyruvate + ADP + H(+) [RHEA:18157]
